ADP-L-glycero-beta-D-manno-heptose biosynthesis in Alteromonas australica

Class: Nucleotide-sugar biosynthesis. Proteins placed by automatic annotation (unreviewed entries).

Sub-pathway: ADP-L-glycero-beta-D-manno-heptose from D-glycero-beta-D-manno-heptose 7-phosphate
Step 3 of 4: D-glycero-beta-D-manno-heptose 1-phosphate adenylyltransferase (EC 2.7.7.70); D-glycero-beta-D-manno-heptose-7-phosphate kinase (EC 2.7.1.167). Genes: hldE (EP13_13345, A0A075P177)
  D-glycero-beta-D-manno-heptose 1-phosphate + ATP + H(+) = ADP-D-glycero-beta-D-manno-heptose + diphosphate [RHEA:27465]
  D-glycero-beta-D-manno-heptose 7-phosphate + ATP = D-glycero-beta-D-manno-heptose 1,7-bisphosphate + ADP + H(+) [RHEA:27473]
